EMBL GEMs Roseospirillum parvum 930I: Reactions with no subsystem
Organism: Roseospirillum parvum 930I
15 reactions and 10 genes.

1. L-alanine dehydrogenase (ALAD_syn), EC 1.4.1.1
   H+ + NADH + Ammonium + Pyruvate -> L-Alanine + H2O + NAD+  (cytosol)
   Genes: WP_092618183.1

2. Biomass reaction (Growth)
   0.000215957 10-Formyltetrahydrofolate + 0.497466 L-Alanine + 0.000215957 S-Adenosyl-L-methionine + 0.286451 L-Arginine + 0.233442 L-Asparagine + 0.233442 L-Aspartate + 52.4155 ATP + 0.00504062 Calcium + 0.00504062 Chloride + 0.000557809 CoA + 9.68419e-05 Co2+ + 0.129292 CTP + 0.000686609 Cu2+ + 0.0886878 L-Cysteine + 0.0253397 DATP + 0.0261638 DCTP + 0.0261638 DGTP + 0.0253397 DTTP + 0.000215957 FAD + 0.00650293 Fe2+ + 0.00756142 Fe3+ + 0.254849 L-Glutamine + 0.254849 L-Glutamate + 0.59329 Glycine + 0.208303 GTP + 47.0666 H2O + 0.0917461 L-Histidine + 0.281354 L-Isoleucine + 0.189029 Potassium + 0.436303 L-Leucine + 0.332324 L-Lysine + 0.148832 L-Methionine + 0.00840103 Magnesium + 0.000215957 5,10-Methylenetetrahydrofolate + 0.000669178 Mn2+ + 9.68419e-05 Menaquinol 8 + 0.00177318 NAD+ + 0.000432883 NADP+ + 0.179414 L-Phenylalanine + 0.214074 L-Proline + 0.000215957 Pyridoxal 5'-phosphate + 0.000215957 Riboflavin + 0.208977 L-Serine + 0.004201 Sulfate + 0.000215957 5,6,7,8-Tetrahydrofolate + 0.000215957 Thiamine diphosphate + 0.245675 L-Threonine + 0.0550478 L-Tryptophan + 0.133541 L-Tyrosine + 0.0968419 Undecaprenyl-diphospho-N-acetylmuramoyl-(N-acetylglucosamine)-L-ala-D-glu-meso-2,6-diaminopimeloyl-D-ala-D-ala + 0.139553 UTP + 0.409798 L-Valine + 0.000330231 Zinc -> 52.2462 ADP + 52.2462 H+ + 52.242 Phosphate + 0.749462 Diphosphate  (cytosol)

3. Alcohol dehydrogenase (propanol) (ALCD3), EC 1.1.1.202
   NAD+ + 1-Propanol <-> H+ + NADH + Propanal  (cytosol)
   Genes: WP_092614867.1

4. Arsenate reductase (thioredoxin) (ASR2), EC 1.20.4.4
   Arsenate + Reduced thioredoxin -> Arsenite + H2O + Oxidized thioredoxin  (cytosol)
   Genes: WP_092619391.1

5. 4 carboxymuconolactone decarboxylase (CMLDC), EC 4.1.1.44
   4-Carboxymuconolactone -> CO2 + H+ + 5-Oxo-4,5-dihydrofuran-2-acetate  (cytosol)
   Genes: WP_092614069.1

6. 3 hydroxyacyl CoA dehydratase  3 hydroxydodecanoyl CoA (ECOAH5_2)
   (S)-3-Hydroxydodecanoyl-CoA <-> H2O + Trans Dodec 2 enoyl CoA  (cytosol)
   Genes: WP_092614018.1

7. Glutaredoxin reductase (GRXR), EC 1.8.4.2
   Glutaredoxin (oxidized) + 2 Reduced glutathione -> Glutaredoxin (reduced) + Oxidized glutathione  (cytosol)
   Genes: WP_092615349.1

8. SCYSSL (SCYSSL_1)
   2 Reduced glutathione + S-Sulfo-L-cysteine <-> L-Cysteine + Oxidized glutathione + H+ + Sulfite  (cytosol)

9. 3 hydroxyacyl CoA dehydrogenase  acetoacetyl CoA (HACD1_2)
   Acetoacetyl-CoA + H+ + NADH <-> NAD+ + S 3 Hydroxybutyryl CoA  (cytosol)
   Genes: WP_092615523.1

10. 3 hydroxyacyl CoA dehydratase  3 hydroxybutanoyl CoA (ECOAH1_2)
   S 3 Hydroxybutyryl CoA <-> Crotonoyl-CoA + H2O  (cytosol)
   Genes: WP_092614018.1

11. 3-ketoacyl-CoA thiolase (KAT2), EC 2.3.1.9
   3-Oxohexanoyl-CoA + CoA -> Acetyl-CoA + Butanoyl-CoA  (cytosol)
   Genes: WP_092615879.1

12. Hydroxymethylglutaryl CoA synthase (ir) (HMGCOASi), EC 2.3.3.10
   Acetoacetyl-CoA + Acetyl-CoA + H2O -> CoA + H+ + Hydroxymethylglutaryl CoA  (cytosol)

13. Nicotinate phosphoribosyltransferase (NCTPPRT)
   Nicotinate D-ribonucleotide + Diphosphate <-> H+ + Nicotinate + 5-Phospho-alpha-D-ribose 1-diphosphate  (cytosol)

14. Phosphoglycerate kinase (PGK_1)
   3-Phospho-D-glyceroyl phosphate + ADP <-> 3-Phospho-D-glycerate + ATP  (cytosol)
   Genes: WP_092620044.1

15. Succinyldiaminopimelate transaminase (SDPTAi), EC 2.6.1.17
   L-Glutamate + N-Succinyl-2-L-amino-6-oxoheptanedioate -> 2-Oxoglutarate + N-Succinyl-LL-2,6-diaminoheptanedioate  (cytosol)
   Genes: WP_092614102.1

Genes: WP_092618183.1, WP_092614867.1, WP_092619391.1, WP_092614069.1, WP_092614018.1, WP_092615349.1, WP_092615523.1, WP_092615879.1, WP_092620044.1, WP_092614102.1